Reactions with no subsystem in Psychrobacter glaciei (part 1 of 3)
Subsystem of Psychrobacter_glaciei_S33_bc28_testmultiplegenomes (TheMEMOLab/SalmonMicrobialGenomeAtlas_SMGA), a genome-scale metabolic model of Psychrobacter glaciei. It holds 293 reactions and 226 genes.

reaction | equation | compartment | EC | gene rule | PMID
Ferrocytochrome c oxygen oxidoreductase | 4 H+ + O2 + 4 Ferrocytochrome c-553 → 2 H2O + 4 Ferricytochrome c-553 | cytosol | 1.7.2.1, 1.9.3.1 | Psychrobacter_glaciei_S33_bc28__testmultiplegenomes.RAST.CDS.2042 | -
NADH hydrogen peroxide oxidoreductase | H+ + Hydrogen peroxide + NADH → 2 H2O + NAD+ | cytosol | 1.11.1.1 | Psychrobacter_glaciei_S33_bc28__testmultiplegenomes.RAST.CDS.1292 or Psychrobacter_glaciei_S33_bc28__testmultiplegenomes.RAST.CDS.1289 | -
polyphosphate kinase | ATP + H+ + Diphosphate ⇌ ADP + Inorganic triphosphate | cytosol | 2.7.4.1 | Psychrobacter_glaciei_S33_bc28__testmultiplegenomes.RAST.CDS.1072 | -
adenylate kinase Inorganic triphosphate | AMP + Inorganic triphosphate ⇌ ADP + Diphosphate | cytosol | - | Psychrobacter_glaciei_S33_bc28__testmultiplegenomes.RAST.CDS.2655 | -
R_rxn42230 | 2 ATP + Reduced-Flavoproteins + 2 Cbi(II) ⇌ 3 H+ + 2 Inorganic triphosphate + 2 Adenosyl cobinamide + Oxidized-Flavoproteins | cytosol | 2.5.1.17 | Psychrobacter_glaciei_S33_bc28__testmultiplegenomes.RAST.CDS.2914 or Psychrobacter_glaciei_S33_bc28__testmultiplegenomes.RAST.CDS.2824 | -
Acetamide amidohydrolase | H2O + Acetamide → Ammonium + Acetate | cytosol | 3.5.1.4 | Psychrobacter_glaciei_S33_bc28__testmultiplegenomes.RAST.CDS.339 or Psychrobacter_glaciei_S33_bc28__testmultiplegenomes.RAST.CDS.2848 | -
D glucose 6 phosphate aldose ketose isomerase | D-Glucose 6-phosphate ⇌ D-Fructose 6-phosphate | cytosol | 5.3.1.9 | Psychrobacter_glaciei_S33_bc28__testmultiplegenomes.RAST.CDS.1899 | -
Cystathionine L homocysteine lyase deaminating | H2O + L-Cystathionine → Ammonium + Pyruvate + L-Homocysteine | cytosol | 4.4.1.8 | Psychrobacter_glaciei_S33_bc28__testmultiplegenomes.RAST.CDS.1757 | -
Dihydrolipoamide NAD plus oxidoreductase | NAD+ + Dihydrolipoamide ⇌ H+ + NADH + Lipoamide | cytosol | 1.8.1.4 | Psychrobacter_glaciei_S33_bc28__testmultiplegenomes.RAST.CDS.1888 or Psychrobacter_glaciei_S33_bc28__testmultiplegenomes.RAST.CDS.2795 | -
3 Hydroxy 2 methylpropanoate NAD plus oxidoreductase | NAD+ + 3-Hydroxy-2-methylpropanoate ⇌ H+ + NADH + 2-Methyl-3-oxopropanoate | cytosol | 1.1.1.31 | (Psychrobacter_glaciei_S33_bc28__testmultiplegenomes.RAST.CDS.719 or Psychrobacter_glaciei_S33_bc28__testmultiplegenomes.RAST.CDS.1450 or Psychrobacter_glaciei_S33_bc28__testmultiplegenomes.RAST.CDS.250 or Psychrobacter_glaciei_S33_bc28__testmultiplegenomes.RAST.CDS.2858) or Psychrobacter_glaciei_S33_bc28__testmultiplegenomes.RAST.CDS.33 | -
2 Methyl 3 oxopropanoate NAD plus oxidoreductase CoA propanoylating | NAD+ + CoA + 2-Methyl-3-oxopropanoate ⇌ CO2 + NADH + Propanoyl-CoA | cytosol | 1.2.1.27 | Psychrobacter_glaciei_S33_bc28__testmultiplegenomes.RAST.CDS.29 | -
Branched chain acyl CoA dehydrogenase | FADH2 + Trans-2-Methylbut-2-enoyl-CoA → H+ + FAD + 2-Methylbutanoyl-CoA | cytosol | 1.3.99.12 | Psychrobacter_glaciei_S33_bc28__testmultiplegenomes.RAST.CDS.30 | -
O Succinylbenzoyl CoA 1 4 dihydroxy 2 naphthoate lyase | O-Succinylbenzoyl-CoA → CoA + 1,4-Dihydroxy-2-naphthoate | cytosol | 4.1.3.36 | unknown gene | -
S 2 Aceto 2 hydroxybutanoate pyruvate lyase carboxylating | Hydroxy ethyl Thiamin diphosphate + 2-Oxobutanoate ⇌ Thiamine diphosphate + (S)-2-Aceto-2-hydroxybutanoate | cytosol | 2.2.1.6 | Psychrobacter_glaciei_S33_bc28__testmultiplegenomes.RAST.CDS.2443 and Psychrobacter_glaciei_S33_bc28__testmultiplegenomes.RAST.CDS.2442 | -
GramNegativeBiomass auto biomass | 40.1102 ATP + 35.5403 H2O + 0.00280616 Thiamine diphosphate + 0.00280616 Riboflavin + 0.00280616 Fe2+ + 0.00280616 Iron (Fe3+) + 0.00280616 NAD+ + 0.00280616 NADP+ + 0.219088 L-Glutamate + 0.219088 L-Glutamine + 0.00280616 Reduced glutathione + 0.00280616 CoA + 0.0908319 UTP + 0.00280616 FMN + 0.00280616 FAD + 0.00280616 Pyridoxal 5'-phosphate + 0.127801 L-Methionine + 0.00280616 S-Adenosyl-L-methionine + 0.179456 L-Serine + 0.427934 L-Alanine + 0.00280616 Protoheme + 0.135407 GTP + 0.200831 L-Aspartate + 0.50987 Glycine + 0.00280616 UDP-N-acetyl-D-glucosamine + 0.285438 L-Lysine + 0.200831 L-Asparagine + 0.0841036 CTP + 0.00280616 Sulfate + 0.246697 L-Arginine + 0.00280616 Putrescine + 0.184355 L-Proline + 0.0472019 L-Tryptophan + 0.154519 L-Phenylalanine + 0.120677 L-Tyrosine + 0.0761465 L-Cysteine + 0.00280616 5,6,7,8-Tetrahydrofolate + 0.00280616 10-Formyltetrahydrofolate + 0.00280616 5-Methyltetrahydrofolate + 0.211073 L-Threonine + 0.00280616 Biotin + 0.375389 L-Leucine + 0.0181687 DATP + 0.0792636 L-Histidine + 0.352233 L-Valine + 0.00280616 Adenosylcobalamin + 0.0138749 DGTP + 0.0181687 DTTP + 0.241799 L-Isoleucine + 0.0138749 DCTP + 0.00280616 Siroheme + 0.0250106 Undecaprenyl diphosphate + 0.00280616 Zinc + 0.00280616 Spermidine + 0.00280616 Potassium + 0.00280616 ACP + 0.00280616 Calcium + 0.00280616 Copper + 0.00280616 Magnesium + 0.00280616 Manganese + 0.00280616 Chloride + 0.00280616 Co2+ + 0.00280616 Menaquinone 8 + 0.00280616 Ubiquinone-8 + 0.00280616 2-Demethylmenaquinone 8 + 0.0250106 Core oligosaccharide lipid A + 0.0311453 Phosphatidylglycerol (dioctadecanoyl, n-C18:0) + 0.0311453 Phosphatidylethanolamine (dioctadecanoyl, n-C18:0) + 0.0250106 PGP + 0.0311453 Cardiolipin (tetraoctadecanoyl, n-C18:0) + proteinsynth + dnarep + rnatrans → 40 H+ + 40 ADP + 39.9972 Phosphate + Biomass: total + 0.484605 Diphosphate + 0.00280616 5,6-Dimethylbenzimidazole + 0.00280616 Cobinamide + 0.00280616 Apoprotein + 0.0250106 PGPm1 | cytosol | - | - | -
Peptidoglycan subunit synthesis | Undecaprenyl-diphospho-N-acetylmuramoyl-(N-acetylglucosamine)-L-ala-D-glu-meso-2,6-diaminopimeloyl-D-ala-D-ala + PGPm1 ⇌ Undecaprenyl diphosphate + PGP | cytosol | - | Psychrobacter_glaciei_S33_bc28__testmultiplegenomes.RAST.CDS.1398 or Psychrobacter_glaciei_S33_bc28__testmultiplegenomes.RAST.CDS.2724 | -
ATP L selenomethione S adenosyltransferase | ATP + H2O + Selenomethionine → H+ + Phosphate + Diphosphate + Se-Adenosylselenomethionine | cytosol | 2.5.1.6 | Psychrobacter_glaciei_S33_bc28__testmultiplegenomes.RAST.CDS.756 | -
Undecaprenyl diphospho N acetylmuramoyl N acetylglucosamine | ATP + Ammonium + Undecaprenyl-diphospho-N-acetylmuramoyl-(N-acetylglucosamine)-L-alanyl-D-glutamyl-L-lysyl-D-alanyl-D-alanine → H+ + ADP + Phosphate + Undecaprenyl-diphospho-N-acetylmuramoyl-(N-acetylglucosamine)-L-alanyl-D-glutaminyl-L-lysyl-D-alanyl-D-alanine | cytosol | 6.3.1.2 | Psychrobacter_glaciei_S33_bc28__testmultiplegenomes.RAST.CDS.467 or Psychrobacter_glaciei_S33_bc28__testmultiplegenomes.RAST.CDS.468 | -
Undecaprenyl diphospho N acetylmuramoyl N acetylglucosamine | ATP + Ammonium + Undecaprenyl-diphospho-N-acetylmuramoyl-(N-acetylglucosamine)-L-ala-D-glu-meso-2,6-diaminopimeloyl-D-ala-D-ala → H+ + ADP + Phosphate + Undecaprenyl-diphospho-N-acetylmuramoyl-(N-acetylglucosamine)-L-alanyl-D-glutaminyl-meso-2,6-diaminopimeloyl-D-alanyl-D-alanine | cytosol | 6.3.1.2 | Psychrobacter_glaciei_S33_bc28__testmultiplegenomes.RAST.CDS.468 or Psychrobacter_glaciei_S33_bc28__testmultiplegenomes.RAST.CDS.467 | -
nitric oxide NADPH2 oxygen oxidoreductase | 2 O2 + NADH + 2 Nitric oxide → H+ + NAD+ + 2 Nitrate | cytosol | 1.14.12.17 | Psychrobacter_glaciei_S33_bc28__testmultiplegenomes.RAST.CDS.2835 | -
nitric oxide NADPH2 oxygen oxidoreductase | 2 O2 + NADPH + 2 Nitric oxide → H+ + NADP+ + 2 Nitrate | cytosol | 1.14.12.17 | Psychrobacter_glaciei_S33_bc28__testmultiplegenomes.RAST.CDS.2835 | -
R06063 | H2O + 5-Hydroxyisourate → H+ + CO2 + alltn_R | cytosol | - | unknown gene | -
R06064 | H2O + 5-Hydroxyisourate → H+ + CO2 + Allantoin | cytosol | - | unknown gene | -
FACOAL140ISO | ATP + CoA + Fatty acid (Iso-C14:0) → Diphosphate + AMP + itdcoa | cytosol | 6.2.1.3 | Psychrobacter_glaciei_S33_bc28__testmultiplegenomes.RAST.CDS.1375 or Psychrobacter_glaciei_S33_bc28__testmultiplegenomes.RAST.CDS.1965 or Psychrobacter_glaciei_S33_bc28__testmultiplegenomes.RAST.CDS.2005 or Psychrobacter_glaciei_S33_bc28__testmultiplegenomes.RAST.CDS.126 or Psychrobacter_glaciei_S33_bc28__testmultiplegenomes.RAST.CDS.1373 or Psychrobacter_glaciei_S33_bc28__testmultiplegenomes.RAST.CDS.124 or Psychrobacter_glaciei_S33_bc28__testmultiplegenomes.RAST.CDS.127 or Psychrobacter_glaciei_S33_bc28__testmultiplegenomes.RAST.CDS.716 | -
isotetradecanoyl glycerol 3 phosphate O acyltransferase | Glycerol 3-phosphate + itdcoa → CoA + 1itdecg3p | cytosol | 2.3.1.15 | Psychrobacter_glaciei_S33_bc28__testmultiplegenomes.RAST.CDS.1928 | -
FACOAL150anteiso | ATP + CoA + Fatty acid (Anteiso-C15:0) → Diphosphate + AMP + aipdcoa | cytosol | 6.2.1.3 | Psychrobacter_glaciei_S33_bc28__testmultiplegenomes.RAST.CDS.1965 or Psychrobacter_glaciei_S33_bc28__testmultiplegenomes.RAST.CDS.1375 or Psychrobacter_glaciei_S33_bc28__testmultiplegenomes.RAST.CDS.1373 or Psychrobacter_glaciei_S33_bc28__testmultiplegenomes.RAST.CDS.126 or Psychrobacter_glaciei_S33_bc28__testmultiplegenomes.RAST.CDS.2005 or Psychrobacter_glaciei_S33_bc28__testmultiplegenomes.RAST.CDS.716 or Psychrobacter_glaciei_S33_bc28__testmultiplegenomes.RAST.CDS.127 or Psychrobacter_glaciei_S33_bc28__testmultiplegenomes.RAST.CDS.124 | -
anteisopentadecanoyl glycerol 3 phosphate O acyltransferase | Glycerol 3-phosphate + aipdcoa → CoA + 1aipdecg3p | cytosol | 2.3.1.15 | Psychrobacter_glaciei_S33_bc28__testmultiplegenomes.RAST.CDS.1928 | -
FACOAL150ISO | ATP + CoA + Fatty acid (Iso-C15:0) → Diphosphate + AMP + ipdcoa | cytosol | 6.2.1.3 | Psychrobacter_glaciei_S33_bc28__testmultiplegenomes.RAST.CDS.716 or Psychrobacter_glaciei_S33_bc28__testmultiplegenomes.RAST.CDS.127 or Psychrobacter_glaciei_S33_bc28__testmultiplegenomes.RAST.CDS.124 or Psychrobacter_glaciei_S33_bc28__testmultiplegenomes.RAST.CDS.1373 or Psychrobacter_glaciei_S33_bc28__testmultiplegenomes.RAST.CDS.2005 or Psychrobacter_glaciei_S33_bc28__testmultiplegenomes.RAST.CDS.126 or Psychrobacter_glaciei_S33_bc28__testmultiplegenomes.RAST.CDS.1965 or Psychrobacter_glaciei_S33_bc28__testmultiplegenomes.RAST.CDS.1375 | -
isopentadecanoyl glycerol 3 phosphate O acyltransferase | Glycerol 3-phosphate + ipdcoa → CoA + 1ipdecg3p | cytosol | 2.3.1.15 | Psychrobacter_glaciei_S33_bc28__testmultiplegenomes.RAST.CDS.1928 | -
FACOAL160ISO | ATP + CoA + Fatty acid (iso-C16:0) → Diphosphate + AMP + ihdcoa | cytosol | 6.2.1.3 | Psychrobacter_glaciei_S33_bc28__testmultiplegenomes.RAST.CDS.1965 or Psychrobacter_glaciei_S33_bc28__testmultiplegenomes.RAST.CDS.1375 or Psychrobacter_glaciei_S33_bc28__testmultiplegenomes.RAST.CDS.127 or Psychrobacter_glaciei_S33_bc28__testmultiplegenomes.RAST.CDS.716 or Psychrobacter_glaciei_S33_bc28__testmultiplegenomes.RAST.CDS.124 or Psychrobacter_glaciei_S33_bc28__testmultiplegenomes.RAST.CDS.1373 or Psychrobacter_glaciei_S33_bc28__testmultiplegenomes.RAST.CDS.2005 or Psychrobacter_glaciei_S33_bc28__testmultiplegenomes.RAST.CDS.126 | -
isohexadecanoyl glycerol 3 phosphate O acyltransferase | Glycerol 3-phosphate + ihdcoa → CoA + 1ihdecg3p | cytosol | 2.3.1.15 | Psychrobacter_glaciei_S33_bc28__testmultiplegenomes.RAST.CDS.1928 | -
FACOAL170anteiso | ATP + CoA + Fatty acid (Anteiso-C17:0) → Diphosphate + AMP + aihpdcoa | cytosol | 6.2.1.3 | Psychrobacter_glaciei_S33_bc28__testmultiplegenomes.RAST.CDS.124 or Psychrobacter_glaciei_S33_bc28__testmultiplegenomes.RAST.CDS.716 or Psychrobacter_glaciei_S33_bc28__testmultiplegenomes.RAST.CDS.127 or Psychrobacter_glaciei_S33_bc28__testmultiplegenomes.RAST.CDS.126 or Psychrobacter_glaciei_S33_bc28__testmultiplegenomes.RAST.CDS.2005 or Psychrobacter_glaciei_S33_bc28__testmultiplegenomes.RAST.CDS.1373 or Psychrobacter_glaciei_S33_bc28__testmultiplegenomes.RAST.CDS.1375 or Psychrobacter_glaciei_S33_bc28__testmultiplegenomes.RAST.CDS.1965 | -
anteisoheptadecanoyl glycerol 3 phosphate O acyltransferase | Glycerol 3-phosphate + aihpdcoa → CoA + 1aihpdecg3p | cytosol | 2.3.1.15 | Psychrobacter_glaciei_S33_bc28__testmultiplegenomes.RAST.CDS.1928 | -
FACOAL170ISO | ATP + CoA + Fatty acid (Iso-C17:0) → Diphosphate + AMP + ihpdcoa | cytosol | 6.2.1.3 | Psychrobacter_glaciei_S33_bc28__testmultiplegenomes.RAST.CDS.1965 or Psychrobacter_glaciei_S33_bc28__testmultiplegenomes.RAST.CDS.1375 or Psychrobacter_glaciei_S33_bc28__testmultiplegenomes.RAST.CDS.1373 or Psychrobacter_glaciei_S33_bc28__testmultiplegenomes.RAST.CDS.2005 or Psychrobacter_glaciei_S33_bc28__testmultiplegenomes.RAST.CDS.126 or Psychrobacter_glaciei_S33_bc28__testmultiplegenomes.RAST.CDS.716 or Psychrobacter_glaciei_S33_bc28__testmultiplegenomes.RAST.CDS.127 or Psychrobacter_glaciei_S33_bc28__testmultiplegenomes.RAST.CDS.124 | -
isoheptadecanoyl glycerol 3 phosphate O acyltransferase | Glycerol 3-phosphate + ihpdcoa → CoA + 1ihpdecg3p | cytosol | 2.3.1.15 | Psychrobacter_glaciei_S33_bc28__testmultiplegenomes.RAST.CDS.1928 | -
4 methyl 3 hydroxy hexanoyl ACP hydro lyase | 4-methyl-3-hydroxy-hexanoyl-ACP ⇌ H2O + 4mthex2eACP | cytosol | 4.2.1.0 | Psychrobacter_glaciei_S33_bc28__testmultiplegenomes.RAST.CDS.967 | -
4 methyl trans hex 2 enoyl ACP NAD plus oxidoreductase A specific | H+ + NADH + 4mthex2eACP → NAD+ + 4mhexACP | cytosol | 1.3.1.0 | Psychrobacter_glaciei_S33_bc28__testmultiplegenomes.RAST.CDS.450 | -
10 methyl 3 hydroxy dodecanoyl ACP hydro lyase | 10m3hddcaACP ⇌ H2O + 10mtddec2eACP | cytosol | 4.2.1.0 | Psychrobacter_glaciei_S33_bc28__testmultiplegenomes.RAST.CDS.967 | -
10 methyl trans dodec 2 enoyl ACP NAD plus oxidoreductase A specific | H+ + NADH + 10mtddec2eACP → NAD+ + 10mddcaACP | cytosol | 1.3.1.0 | Psychrobacter_glaciei_S33_bc28__testmultiplegenomes.RAST.CDS.450 | -
14 methyl 3 hydroxy hexa decanoyl ACP hydro lyase | 14m3hpalmACP ⇌ H2O + 14mtpalm2eACP | cytosol | 4.2.1.0 | Psychrobacter_glaciei_S33_bc28__testmultiplegenomes.RAST.CDS.967 | -
14 methyl trans hexa dec 2 enoyl ACP NAD plus oxidoreductase A specific | H+ + NADH + 14mtpalm2eACP → NAD+ + 14mpalmACP | cytosol | 1.3.1.0 | Psychrobacter_glaciei_S33_bc28__testmultiplegenomes.RAST.CDS.450 | -
5 methyl 3 hydroxy hexanoyl ACP hydro lyase | 5m3hhexACP ⇌ H2O + 5mthex2eACP | cytosol | 4.2.1.0 | Psychrobacter_glaciei_S33_bc28__testmultiplegenomes.RAST.CDS.967 | -
5 methyl trans hex 2 enoyl ACP NAD plus oxidoreductase A specific | H+ + NADH + 5mthex2eACP → NAD+ + 5mhexACP | cytosol | 1.3.1.0 | Psychrobacter_glaciei_S33_bc28__testmultiplegenomes.RAST.CDS.450 | -
7 methyl 3 hydroxy octanoyl ACP hydro lyase | 7m3hocACP ⇌ H2O + 7mtoct2eACP | cytosol | 4.2.1.0 | Psychrobacter_glaciei_S33_bc28__testmultiplegenomes.RAST.CDS.967 | -
7 methyl trans oct 2 enoyl ACP NAD plus oxidoreductase A specific | H+ + NADH + 7mtoct2eACP → NAD+ + 7mocACP | cytosol | 1.3.1.0 | Psychrobacter_glaciei_S33_bc28__testmultiplegenomes.RAST.CDS.450 | -
11 methyl 3 hydroxy dodecanoyl ACP hydro lyase | 11m3hddcaACP ⇌ H2O + 11mtddec2eACP | cytosol | 4.2.1.0 | Psychrobacter_glaciei_S33_bc28__testmultiplegenomes.RAST.CDS.967 | -
11 methyl trans dodec 2 enoyl ACP NAD plus oxidoreductase A specific | H+ + NADH + 11mtddec2eACP → NAD+ + 11mddcaACP | cytosol | 1.3.1.0 | Psychrobacter_glaciei_S33_bc28__testmultiplegenomes.RAST.CDS.450 | -
15 methyl 3 hydroxy hexa decanoyl ACP hydro lyase | 15m3hpalmACP ⇌ H2O + 15mtpalm2eACP | cytosol | 4.2.1.0 | Psychrobacter_glaciei_S33_bc28__testmultiplegenomes.RAST.CDS.967 | -
15 methyl trans hexa dec 2 enoyl ACP NAD plus oxidoreductase A specific | H+ + NADH + 15mtpalm2eACP → NAD+ + 15mpalmACP | cytosol | 1.3.1.0 | Psychrobacter_glaciei_S33_bc28__testmultiplegenomes.RAST.CDS.450 | -
6 methyl trans oct 2 enoyl ACP NAD plus oxidoreductase A specific | H+ + NADH + 6mtoct2eACP → NAD+ + 6mocACP | cytosol | 1.3.1.0 | Psychrobacter_glaciei_S33_bc28__testmultiplegenomes.RAST.CDS.450 | -
8 methyl trans dec 2 enoyl ACP NAD plus oxidoreductase A specific | H+ + NADH + 8mtdec2eACP → NAD+ + 8mdcaACP | cytosol | 1.3.1.0 | Psychrobacter_glaciei_S33_bc28__testmultiplegenomes.RAST.CDS.450 | -
12 methyl trans tetra dec 2 enoyl ACP NAD plus oxidoreductase A specific | H+ + NADH + 12mtmrs2eACP → NAD+ + 12mmyrsACP | cytosol | 1.3.1.0 | Psychrobacter_glaciei_S33_bc28__testmultiplegenomes.RAST.CDS.450 | -
9 methyl trans dec 2 enoyl ACP NAD plus oxidoreductase A specific | H+ + NADH + 9mtdec2eACP → NAD+ + 9mdcaACP | cytosol | 1.3.1.0 | Psychrobacter_glaciei_S33_bc28__testmultiplegenomes.RAST.CDS.450 | -
13 methyl trans tetra dec 2 enoyl ACP NAD plus oxidoreductase A specific | H+ + NADH + 13mtmrs2eACP → NAD+ + 13mmyrsACP | cytosol | 1.3.1.0 | Psychrobacter_glaciei_S33_bc28__testmultiplegenomes.RAST.CDS.450 | -
4 methyl trans pent 2 enoyl ACP NAD plus oxidoreductase A specific | H+ + NADH + 4mtpent2eACP → NAD+ + 4mpentACP | cytosol | 1.3.1.0 | Psychrobacter_glaciei_S33_bc28__testmultiplegenomes.RAST.CDS.450 | -
6 methyl trans hept 2 enoyl ACP NAD plus oxidoreductase A specific | H+ + NADH + 6mthept2eACP → NAD+ + 6mheptACP | cytosol | 1.3.1.0 | Psychrobacter_glaciei_S33_bc28__testmultiplegenomes.RAST.CDS.450 | -
8 methyl trans non 2 enoyl ACP NAD plus oxidoreductase A specific | H+ + NADH + 8mtnon2eACP → NAD+ + 8mnonACP | cytosol | 1.3.1.0 | Psychrobacter_glaciei_S33_bc28__testmultiplegenomes.RAST.CDS.450 | -
10 methyl trans undec 2 enoyl ACP NAD plus oxidoreductase A specific | H+ + NADH + 10mtundec2eACP → NAD+ + 10mundecACP | cytosol | 1.3.1.0 | Psychrobacter_glaciei_S33_bc28__testmultiplegenomes.RAST.CDS.450 | -
12 methyl trans tridec 2 enoyl ACP NAD plus oxidoreductase A specific | H+ + NADH + 12mttritec2eACP → NAD+ + 12mtridecACP | cytosol | 1.3.1.0 | Psychrobacter_glaciei_S33_bc28__testmultiplegenomes.RAST.CDS.450 | -
14 methyl trans pentadec 2 enoyl ACP NAD plus oxidoreductase A specific | H+ + NADH + 14mtpentdec2eACP → NAD+ + 14mpentdecACP | cytosol | 1.3.1.0 | Psychrobacter_glaciei_S33_bc28__testmultiplegenomes.RAST.CDS.450 | -
Acyl carrier protein acetyltransferase | CoA + Myristoyl-ACP (n-C14:0ACP) ⇌ Tetradecanoyl-CoA (n-C14:0CoA) + ACP | cytosol | - | Psychrobacter_glaciei_S33_bc28__testmultiplegenomes.RAST.CDS.2433 | -
stearyl ACP acyl carrier protein transferase | H+ + CoA + Octadecanoyl-ACP (n-C18:0ACP) ⇌ ACP + Stearoyl-CoA (n-C18:0CoA) | cytosol | 2.3.1.3 | Psychrobacter_glaciei_S33_bc28__testmultiplegenomes.RAST.CDS.2433 | -
acyl acyl carrier protein synthetase n C14 1 | ATP + ACP + Tetradecenoate (n-C14:1) → 2 H+ + Diphosphate + AMP + Cis-tetradec-7-enoyl-[acyl-carrier protein] (n-C14:1) | cytosol | 6.2.1.20 | Psychrobacter_glaciei_S33_bc28__testmultiplegenomes.RAST.CDS.2435 | -
glycerol 3 phosphate acyltransferase C14 1 | 2 H+ + Glycerol 3-phosphate + Cis-tetradec-7-enoyl-[acyl-carrier protein] (n-C14:1) → ACP + 1-tetradec-7-enoyl-sn-glycerol 3-phosphate | cytosol | 2.3.1.15 | Psychrobacter_glaciei_S33_bc28__testmultiplegenomes.RAST.CDS.1928 or Psychrobacter_glaciei_S33_bc28__testmultiplegenomes.RAST.CDS.2435 | -
Lysophospholipase L1 2 acylglycerophosphotidate n C14 1 periplasm | H2O + 1-tetradec-7-enoyl-sn-glycerol 3-phosphate → 2 H+ + Glycerol 3-phosphate + Tetradecenoate (n-C14:1) | cytosol | 3.1.1.5 | Psychrobacter_glaciei_S33_bc28__testmultiplegenomes.RAST.CDS.988 or Psychrobacter_glaciei_S33_bc28__testmultiplegenomes.RAST.CDS.2756 | -
glycerol 3 phosphate acyltransferase C12 0 | Glycerol 3-phosphate + Dodecanoyl-ACP (n-C12:0ACP) → ACP + 1-dodecanoyl-sn-glycerol 3-phosphate | cytosol | 2.3.1.15 | Psychrobacter_glaciei_S33_bc28__testmultiplegenomes.RAST.CDS.1928 or Psychrobacter_glaciei_S33_bc28__testmultiplegenomes.RAST.CDS.2435 | -
Lysophospholipase L1 2 acylglycerophosphotidate n C12 0 periplasm | H2O + 1-dodecanoyl-sn-glycerol 3-phosphate ⇌ H+ + Glycerol 3-phosphate + Dodecanoate (n-C12:0) | cytosol | 3.1.1.5 | Psychrobacter_glaciei_S33_bc28__testmultiplegenomes.RAST.CDS.2756 or Psychrobacter_glaciei_S33_bc28__testmultiplegenomes.RAST.CDS.988 | -
laurate acyl carrier protein ligase | ATP + ACP + Dodecanoate (n-C12:0) → H+ + Diphosphate + AMP + Dodecanoyl-ACP (n-C12:0ACP) | cytosol | 6.2.1.20 | Psychrobacter_glaciei_S33_bc28__testmultiplegenomes.RAST.CDS.2435 | -
Lysophospholipase L1 2 acylglycerophosphoethanolamine n C12 0 periplasm | H2O + 1-Acyl-sn-glycero-3-phosphoethanolamine (n-C12:0) ⇌ H+ + Sn-Glycero-3-phosphoethanolamine + Dodecanoate (n-C12:0) | cytosol | 3.1.1.5 | Psychrobacter_glaciei_S33_bc28__testmultiplegenomes.RAST.CDS.2756 or Psychrobacter_glaciei_S33_bc28__testmultiplegenomes.RAST.CDS.988 | -
Lysophospholipase L1 2 acylglycerophosphoglycerol n C12 0 periplasm | H2O + 1-Acyl-sn-glycero-3-phosphoglycerol (n-C12:0) ⇌ H+ + Dodecanoate (n-C12:0) + Glycerophosphoglycerol | cytosol | 3.1.1.5 | Psychrobacter_glaciei_S33_bc28__testmultiplegenomes.RAST.CDS.2756 or Psychrobacter_glaciei_S33_bc28__testmultiplegenomes.RAST.CDS.988 | -
Lysophospholipase L2 2 acylglycerophosphotidate n C12 0 | H2O + 2-dodecanoyl-sn-glycerol 3-phosphate ⇌ 2 H+ + Glycerol 3-phosphate + Dodecanoate (n-C12:0) | cytosol | 3.1.1.5 | Psychrobacter_glaciei_S33_bc28__testmultiplegenomes.RAST.CDS.2756 or Psychrobacter_glaciei_S33_bc28__testmultiplegenomes.RAST.CDS.988 | -
Lysophospholipase L2 2 acylglycerophosphoethanolamine n C12 0 | H2O + 2-Acyl-sn-glycero-3-phosphoethanolamine (n-C12:0) ⇌ H+ + Sn-Glycero-3-phosphoethanolamine + Dodecanoate (n-C12:0) | cytosol | 3.1.1.5 | Psychrobacter_glaciei_S33_bc28__testmultiplegenomes.RAST.CDS.988 or Psychrobacter_glaciei_S33_bc28__testmultiplegenomes.RAST.CDS.2756 | -
Lysophospholipase L2 2 acylglycerophosphoglycerol n C12 0 | H2O + 2-Acyl-sn-glycero-3-phosphoglycerol (n-C12:0) ⇌ H+ + Dodecanoate (n-C12:0) + Glycerophosphoglycerol | cytosol | 3.1.1.5 | Psychrobacter_glaciei_S33_bc28__testmultiplegenomes.RAST.CDS.2756 or Psychrobacter_glaciei_S33_bc28__testmultiplegenomes.RAST.CDS.988 | -
Glycerophosphodiester phosphodiesterase | H2O + Glycerophosphoglycerol → H+ + Glycerol 3-phosphate + Glycerol | cytosol | 3.1.4.46 | Psychrobacter_glaciei_S33_bc28__testmultiplegenomes.RAST.CDS.2912 or Psychrobacter_glaciei_S33_bc28__testmultiplegenomes.RAST.CDS.2741 | -
glycerol 3 phosphate acyltransferase C14 0 | Glycerol 3-phosphate + Myristoyl-ACP (n-C14:0ACP) → ACP + 1-tetradecanoyl-sn-glycerol 3-phosphate | cytosol | 2.3.1.15 | Psychrobacter_glaciei_S33_bc28__testmultiplegenomes.RAST.CDS.1928 | -
1 tetradecanoyl sn glycerol 3 phosphate O acyltransferase n C14 0 | H+ + Myristoyl-ACP (n-C14:0ACP) + 1-tetradecanoyl-sn-glycerol 3-phosphate → ACP + 1,2-ditetradecanoyl-sn-glycerol 3-phosphate | cytosol | 2.3.1.51 | Psychrobacter_glaciei_S33_bc28__testmultiplegenomes.RAST.CDS.2238 | -
acyl acyl carrier protein synthetase n C16 1 | ATP + ACP + Hexadecenoate (n-C16:1) → 2 H+ + Diphosphate + AMP + Cis-hexadec-9-enoyl-[acyl-carrier protein] (n-C16:1) | cytosol | 6.2.1.20 | Psychrobacter_glaciei_S33_bc28__testmultiplegenomes.RAST.CDS.2435 | -
glycerol 3 phosphate acyltransferase C16 1 | 2 H+ + Glycerol 3-phosphate + Cis-hexadec-9-enoyl-[acyl-carrier protein] (n-C16:1) → ACP + 1-hexadec-9-enoyl-sn-glycerol 3-phosphate | cytosol | 2.3.1.15 | Psychrobacter_glaciei_S33_bc28__testmultiplegenomes.RAST.CDS.1928 | -
Lysophospholipase L1 2 acylglycerophosphotidate n C16 1 periplasm | H2O + 1-hexadec-9-enoyl-sn-glycerol 3-phosphate ⇌ 2 H+ + Glycerol 3-phosphate + Hexadecenoate (n-C16:1) | cytosol | 3.1.1.5 | Psychrobacter_glaciei_S33_bc28__testmultiplegenomes.RAST.CDS.2756 or Psychrobacter_glaciei_S33_bc28__testmultiplegenomes.RAST.CDS.988 | -
glycerol 3 phosphate acyltransferase C16 0 | 2 H+ + Glycerol 3-phosphate + Palmitoyl-ACP (n-C16:0ACP) → ACP + 1-hexadecanoyl-sn-glycerol 3-phosphate | cytosol | 2.3.1.15 | Psychrobacter_glaciei_S33_bc28__testmultiplegenomes.RAST.CDS.1928 or Psychrobacter_glaciei_S33_bc28__testmultiplegenomes.RAST.CDS.2435 | -
Lysophospholipase L1 2 acylglycerophosphotidate n C16 0 periplasm | H2O + 1-hexadecanoyl-sn-glycerol 3-phosphate ⇌ 2 H+ + Glycerol 3-phosphate + Hexadecanoate (n-C16:0) | cytosol | 3.1.1.5 | Psychrobacter_glaciei_S33_bc28__testmultiplegenomes.RAST.CDS.988 or Psychrobacter_glaciei_S33_bc28__testmultiplegenomes.RAST.CDS.2756 | -
glycerol 3 phosphate acyltransferase C18 0 | H+ + Glycerol 3-phosphate + Octadecanoyl-ACP (n-C18:0ACP) → ACP + 1-octadecanoyl-sn-glycerol 3-phosphate | cytosol | 2.3.1.15 | Psychrobacter_glaciei_S33_bc28__testmultiplegenomes.RAST.CDS.1928 | -
Lysophospholipase L1 2 acylglycerophosphotidate n C18 0 periplasm | H2O + 1-octadecanoyl-sn-glycerol 3-phosphate ⇌ H+ + Glycerol 3-phosphate + Octadecanoate (n-C18:0) | cytosol | 3.1.1.5 | Psychrobacter_glaciei_S33_bc28__testmultiplegenomes.RAST.CDS.2756 or Psychrobacter_glaciei_S33_bc28__testmultiplegenomes.RAST.CDS.988 | -
glycerol 3 phosphate acyltransferase C18 1 | 2 H+ + Glycerol 3-phosphate + Cis-octadec-11-enoyl-[acyl-carrier protein] (n-C18:1) → ACP + 1-octadec-11-enoyl-sn-glycerol 3-phosphate | cytosol | 2.3.1.15 | Psychrobacter_glaciei_S33_bc28__testmultiplegenomes.RAST.CDS.1928 | -
1 octadec 7 enoyl sn glycerol 3 phosphate O acyltransferase n C18 1 | H+ + 1-octadec-11-enoyl-sn-glycerol 3-phosphate + Cis-octadec-11-enoyl-[acyl-carrier protein] (n-C18:1) → ACP + 1,2-dioctadec-11-enoyl-sn-glycerol 3-phosphate | cytosol | 2.3.1.51 | Psychrobacter_glaciei_S33_bc28__testmultiplegenomes.RAST.CDS.2238 | -
diacylglycerol kinase n C18 1 | ATP + 1,2-Diacyl-sn-glycerol (dioctadec-11-enoyl, n-C18:1) ⇌ ADP + 1,2-dioctadec-11-enoyl-sn-glycerol 3-phosphate | cytosol | 2.7.1.107 | Psychrobacter_glaciei_S33_bc28__testmultiplegenomes.RAST.CDS.2702 or Psychrobacter_glaciei_S33_bc28__testmultiplegenomes.RAST.CDS.2373 | -
CDP diacylglycerol synthetase n C18 1 | CTP + 1,2-dioctadec-11-enoyl-sn-glycerol 3-phosphate → H+ + Diphosphate + CDP-1,2-dioctadec-11-enoylglycerol | cytosol | 2.7.7.41 | Psychrobacter_glaciei_S33_bc28__testmultiplegenomes.RAST.CDS.2546 or Psychrobacter_glaciei_S33_bc28__testmultiplegenomes.RAST.CDS.972 | -
Phosphatidylglycerol synthase n C18 1 | Glycerol 3-phosphate + CDP-1,2-dioctadec-11-enoylglycerol ⇌ CMP + Phosphatidylglycerophosphate (dioctadec-11-enoyl, n-C18:1) | cytosol | 2.7.8.5 | Psychrobacter_glaciei_S33_bc28__testmultiplegenomes.RAST.CDS.2010 | -
phosphatidylglycerol phosphate phosphatase periplasm n C18 1 | H2O + Phosphatidylglycerophosphate (dioctadec-11-enoyl, n-C18:1) → H+ + Phosphate + Phosphatidylglycerol (dioctadec-11-enoyl, n-C18:1) | cytosol | 3.1.3.27 | Psychrobacter_glaciei_S33_bc28__testmultiplegenomes.RAST.CDS.1636 | -
Phosphatidylserine syntase n C18 1 | L-Serine + CDP-1,2-dioctadec-11-enoylglycerol → 2 H+ + CMP + Phosphatidylserine (dioctadec-11-enoyl, n-C18:1) | cytosol | 2.7.8.8 | Psychrobacter_glaciei_S33_bc28__testmultiplegenomes.RAST.CDS.2478 | -
Phosphatidylserine decarboxylase n C18 1 | 2 H+ + Phosphatidylserine (dioctadec-11-enoyl, n-C18:1) → CO2 + Phosphatidylethanolamine (dioctadec-11-enoyl, n-C18:1) | cytosol | 4.1.1.65 | Psychrobacter_glaciei_S33_bc28__testmultiplegenomes.RAST.CDS.1444 | -
Lysophospholipase L1 2 acylglycerophosphotidate n C18 1 periplasm | H2O + 1-octadec-11-enoyl-sn-glycerol 3-phosphate ⇌ 2 H+ + Glycerol 3-phosphate + Octadecenoate (n-C18:1) | cytosol | 3.1.1.5 | Psychrobacter_glaciei_S33_bc28__testmultiplegenomes.RAST.CDS.2756 or Psychrobacter_glaciei_S33_bc28__testmultiplegenomes.RAST.CDS.988 | -
glycerol 3 phosphate dehydrogenase menaquinone 8 | Glycerol 3-phosphate + Menaquinone 8 → Dihydroxyacetone phosphate + Menaquinol 8 | cytosol | 1.1.99.5 | Psychrobacter_glaciei_S33_bc28__testmultiplegenomes.RAST.CDS.1759 | -
Glycerone phosphate phosphohydrolase | H2O + Dihydroxyacetone phosphate → Phosphate + Dihydroxyacetone | cytosol | 3.1.3.1, 3.1.3.2 | Psychrobacter_glaciei_S33_bc28__testmultiplegenomes.RAST.CDS.49 or Psychrobacter_glaciei_S33_bc28__testmultiplegenomes.RAST.CDS.1707 | -
fumarate reductase | Fumarate + Menaquinol 8 ⇌ Succinate + Menaquinone 8 | cytosol | 1.3.99.1 | Psychrobacter_glaciei_S33_bc28__testmultiplegenomes.RAST.CDS.1881 and Psychrobacter_glaciei_S33_bc28__testmultiplegenomes.RAST.CDS.1880 | -
dihydroorotic acid menaquinone 8 | dhor_S + Menaquinone 8 → Orotate + Menaquinol 8 | cytosol | 1.3.3.1 | Psychrobacter_glaciei_S33_bc28__testmultiplegenomes.RAST.CDS.526 | -
L Lactate dehydrogenase menaquinone | L-Lactate + Menaquinone 8 → Pyruvate + Menaquinol 8 | cytosol | 1.1.2.3 | Psychrobacter_glaciei_S33_bc28__testmultiplegenomes.RAST.CDS.2898 | -
fumarate reductase | Fumarate + 2-Demethylmenaquinol 8 ⇌ Succinate + 2-Demethylmenaquinone 8 | cytosol | 1.3.99.1 | Psychrobacter_glaciei_S33_bc28__testmultiplegenomes.RAST.CDS.1881 and Psychrobacter_glaciei_S33_bc28__testmultiplegenomes.RAST.CDS.1880 | -
S adenosylmethione 2 demethylmenaquinone methyltransferase | S-Adenosyl-L-methionine + 2-Demethylmenaquinone 8 → H+ + S-Adenosyl-L-homocysteine + Menaquinone 8 | cytosol | - | unknown gene | -
Glycerophosphodiester phosphodiesterase Glycerophosphoserine | H2O + Glycerophosphoserine ⇌ H+ + L-Serine + Glycerol 3-phosphate | cytosol | 3.1.4.46 | Psychrobacter_glaciei_S33_bc28__testmultiplegenomes.RAST.CDS.2912 or Psychrobacter_glaciei_S33_bc28__testmultiplegenomes.RAST.CDS.2741 | -
Lysophospholipase L1 2 acylglycerophosphotidate n C14 0 periplasm | H2O + 1-tetradecanoyl-sn-glycerol 3-phosphate ⇌ H+ + Glycerol 3-phosphate + Tetradecanoate (n-C14:0) | cytosol | 3.1.1.5 | Psychrobacter_glaciei_S33_bc28__testmultiplegenomes.RAST.CDS.988 or Psychrobacter_glaciei_S33_bc28__testmultiplegenomes.RAST.CDS.2756 | -
Lysophospholipase L2 2 acylglycerophosphotidate n C14 0 | H2O + 2-tetradecanoyl-sn-glycerol 3-phosphate ⇌ 2 H+ + Glycerol 3-phosphate + Tetradecanoate (n-C14:0) | cytosol | 3.1.1.5 | Psychrobacter_glaciei_S33_bc28__testmultiplegenomes.RAST.CDS.2756 or Psychrobacter_glaciei_S33_bc28__testmultiplegenomes.RAST.CDS.988 | -
Lysophospholipase L2 2 acylglycerophosphotidate n C16 0 | H2O + 2-hexadecanoyl-sn-glycerol 3-phosphate ⇌ 2 H+ + Glycerol 3-phosphate + Hexadecanoate (n-C16:0) | cytosol | 3.1.1.5 | Psychrobacter_glaciei_S33_bc28__testmultiplegenomes.RAST.CDS.988 or Psychrobacter_glaciei_S33_bc28__testmultiplegenomes.RAST.CDS.2756 | -